Pathway: Acarbose and validamycin biosynthesis - Flavobacterium alkalisoli
KEGG pathway fak00525
Organism: Flavobacterium alkalisoli (Prokaryotes > Bacteria > Bacteroidota > Flavobacterium)
Projected from a reference pathway through KEGG orthologs, so not all of it need apply to this organism.
Class: Metabolism > Biosynthesis of other secondary metabolites

## Reactions
  D-Glucose 1-phosphate => dTDP-glucose. dTTP + D-Glucose 1-phosphate <=> Diphosphate + dTDP-glucose (R02328, EC 2.7.7.24). Catalysed by glucose-1-phosphate thymidylyltransferase: FUA48_03820, rfbA (FUA48_04010).
  dTDP-glucose => dTDP-4-oxo-6-deoxy-D-glucose. dTDP-glucose <=> dTDP-4-oxo-6-deoxy-D-glucose + H2O (R06513, EC 4.2.1.46). Catalysed by dTDP-glucose 4,6-dehydratase: FUA48_03955, rfbB (FUA48_04015).

## Compounds on the reference map, across all species
D-Glucose 1-phosphate; dTDP-glucose; dTDP-4-amino-4,6-dideoxy-D-glucose; Acarbose; dTDP-4-oxo-6-deoxy-D-glucose; Validamycin A; 2-epi-5-epi-Valiolone; 2-epi-5-epi-Valiolone 7-phosphate; 5-epi-Valiolone 7-phosphate; 5-epi-Valiolone; 2-Keto-5-epi-valiolone; Valienone; Valienone 7-phosphate; Salbostatin; Cetoniacytone A; Validoxylamine A; alpha-D-Sedoheptulopyranose 7-phosphate; Acarbose 7IV-phosphate; 5-epi-Valiolol 7-phosphate; 1-epi-Valienol 7-phosphate; 1,7-Diphospho-1-epi-valienol; NDP-1-epi-valienol 7-phosphate; dTDP-acarviose-7-phosphate; 1-epi-Valienol 1-phosphate; NDP-1-epi-valienol; Salbostatin 6'-phosphate; Validamine 7-phosphate; Validone 7-phosphate; Validoxylamine A 7'-phosphate; 2-Amino-5-epi-valiolone; 2-Aminovalienone; Cetoniacytone B; Validamycin B; Valienol 1-phosphate; GDP-valienol; Valienol 7-phosphate

## Related pathways
  Pentose phosphate pathway; Amino sugar and nucleotide sugar metabolism
